# Lipoic acid metabolism - Streptomyces buecherae
KEGG pathway sby00785
Organism: Streptomyces buecherae (Prokaryotes > Bacteria > Actinomycetota > Streptomyces)
Derived from the reference map by orthology, which does not show that the pathway is active here.
Class: Metabolism > Metabolism of cofactors and vitamins

## Lipoic acid biosynthesis, plants and bacteria, octanoyl-ACP => dihydrolipoyl-E2/H (module M00881, complete in this genome)
1. Octanoyl-[acp] => [Lipoyl-carrier protein E2]-N6-octanoyl-L-lysine. Octanoyl-[acp] + Lipoyl-carrier protein E2 <=> [Lipoyl-carrier protein E2]-N6-octanoyl-L-lysine + Acyl-carrier protein (R12427, EC 2.3.1.181). Catalysed by lipoyl(octanoyl) transferase: lipB (H7H31_26560).
2. [Lipoyl-carrier protein E2]-N6-octanoyl-L-lysine => Enzyme N6-(dihydrolipoyl)lysine. [Lipoyl-carrier protein E2]-N6-octanoyl-L-lysine + [Fe-S] cluster scaffold protein carrying a [4Fe-4S]2+ cluster + 2 S-Adenosyl-L-methionine + 2 Reduced [2Fe-2S] ferredoxin + 8 H+ <=> Enzyme N6-(dihydrolipoyl)lysine + [Fe-S] cluster scaffold protein + 2 Hydrogen sulfide + 4 Fe2+ + 2 L-Methionine + 2 5'-Deoxyadenosine + 2 Oxidized [2Fe-2S] ferredoxin (R12423, EC 2.8.1.8). Catalysed by lipoyl synthase: lipA (H7H31_26555).
3. From the substrate of step 1: Octanoyl-[acp] => [Glycine cleavage system H]-N6-octanoyl-L-lysine. Octanoyl-[acp] + Glycine cleavage system H <=> [Glycine cleavage system H]-N6-octanoyl-L-lysine + Acyl-carrier protein (R12428, EC 2.3.1.181). Catalysed by lipoyl(octanoyl) transferase: lipB.
4. [Glycine cleavage system H]-N6-octanoyl-L-lysine => Dihydrolipoylprotein. [Glycine cleavage system H]-N6-octanoyl-L-lysine + [Fe-S] cluster scaffold protein carrying a [4Fe-4S]2+ cluster + 2 S-Adenosyl-L-methionine + 2 Reduced [2Fe-2S] ferredoxin + 8 H+ <=> Dihydrolipoylprotein + [Fe-S] cluster scaffold protein + 2 Hydrogen sulfide + 4 Fe2+ + 2 L-Methionine + 2 5'-Deoxyadenosine + 2 Oxidized [2Fe-2S] ferredoxin (R12424, EC 2.8.1.8). Catalysed by lipoyl synthase: lipA.

## Glycine cleavage system (module M00621, complete in this genome)
1. Glycine + Lipoylprotein <=> [Protein]-S8-aminomethyldihydrolipoyllysine + CO2 (R03425, EC 1.4.4.2). Catalysed by glycine cleavage system P protein (glycine dehydrogenase): gcvP (H7H31_02010).
2. [Protein]-S8-aminomethyldihydrolipoyllysine + Tetrahydrofolate <=> Dihydrolipoylprotein + 5,10-Methylenetetrahydrofolate + Ammonia (R04125, EC 2.1.2.10). Catalysed by glycine cleavage system T protein (aminomethyltransferase): gcvT (H7H31_08540).
3. Dihydrolipoylprotein <=> Lipoylprotein. Dihydrolipoylprotein + NAD+ <=> Lipoylprotein + NADH + H+ (R03815, EC 1.8.1.4). Catalysed by dihydrolipoyl dehydrogenase: lpdA (H7H31_26625), H7H31_06345.
4. From the substrate of step 2: Glycine + Tetrahydrofolate => Ammonia + 5,10-Methylenetetrahydrofolate. Glycine + Tetrahydrofolate + NAD+ <=> 5,10-Methylenetetrahydrofolate + Ammonia + CO2 + NADH + H+ (R01221, EC 1.4.1.27). Catalysed by glycine cleavage system P protein (glycine dehydrogenase): gcvP; dihydrolipoyl dehydrogenase: lpdA, H7H31_06345; glycine cleavage system T protein (aminomethyltransferase): gcvT; glycine cleavage system H protein: gcvH (H7H31_08545).

## Further reactions
- Pyruvate + Thiamin diphosphate => 2-(alpha-Hydroxyethyl)thiamine diphosphate. Pyruvate + Thiamin diphosphate <=> 2-(alpha-Hydroxyethyl)thiamine diphosphate + CO2 (R00014, EC 1.2.4.1). Catalysed by pyruvate dehydrogenase E1 component: aceE (H7H31_25605), aceE (H7H31_26600).
- 2-(alpha-Hydroxyethyl)thiamine diphosphate + Enzyme N6-(lipoyl)lysine <=> [Dihydrolipoyllysine-residue acetyltransferase] S-acetyldihydrolipoyllysine + Thiamin diphosphate (R03270, EC 1.2.4.1). Catalysed by pyruvate dehydrogenase E1 component: aceE.
- Enzyme N6-(dihydrolipoyl)lysine <=> Enzyme N6-(lipoyl)lysine. Enzyme N6-(dihydrolipoyl)lysine + NAD+ <=> Enzyme N6-(lipoyl)lysine + NADH + H+ (R07618, EC 1.8.1.4). Catalysed by dihydrolipoyl dehydrogenase: lpdA, H7H31_06345.
- Links Enzyme N6-(dihydrolipoyl)lysine + 2-Methylpropanoyl-CoA and [Dihydrolipoyllysine-residue (2-methylpropanoyl)transferase] S-(2-methylpropanoyl)dihydrolipoyllysine. 2-Methylpropanoyl-CoA + Enzyme N6-(dihydrolipoyl)lysine <=> CoA + [Dihydrolipoyllysine-residue (2-methylpropanoyl)transferase] S-(2-methylpropanoyl)dihydrolipoyllysine (R02662, EC 2.3.1.168). Catalysed by 2-oxoisovalerate dehydrogenase E2 component (dihydrolipoyl transacylase): H7H31_15885, H7H31_15960.
- Links Enzyme N6-(dihydrolipoyl)lysine + (S)-2-Methylbutanoyl-CoA and [Dihydrolipoyllysine-residue (2-methylpropanoyl)transferase] S-(2-methylbutanoyl)dihydrolipoyllysine. (S)-2-Methylbutanoyl-CoA + Enzyme N6-(dihydrolipoyl)lysine <=> CoA + [Dihydrolipoyllysine-residue (2-methylpropanoyl)transferase] S-(2-methylbutanoyl)dihydrolipoyllysine (R03174, EC 2.3.1.168). Catalysed by 2-oxoisovalerate dehydrogenase E2 component (dihydrolipoyl transacylase): H7H31_15885, H7H31_15960.
- Links Enzyme N6-(dihydrolipoyl)lysine + 3-Methylbutanoyl-CoA and [Dihydrolipoyllysine-residue (2-methylpropanoyl)transferase] S-(3-methylbutanoyl)dihydrolipoyllysine. 3-Methylbutanoyl-CoA + Enzyme N6-(dihydrolipoyl)lysine <=> CoA + [Dihydrolipoyllysine-residue (2-methylpropanoyl)transferase] S-(3-methylbutanoyl)dihydrolipoyllysine (R04097, EC 2.3.1.168). Catalysed by 2-oxoisovalerate dehydrogenase E2 component (dihydrolipoyl transacylase): H7H31_15885, H7H31_15960.
- 2-Oxoglutarate + Thiamin diphosphate => 3-Carboxy-1-hydroxypropyl-ThPP. 2-Oxoglutarate + Thiamin diphosphate <=> 3-Carboxy-1-hydroxypropyl-ThPP + CO2 (R00621, EC 1.2.4.2). Catalysed by multifunctional 2-oxoglutarate metabolism enzyme: H7H31_09910.
- 3-Carboxy-1-hydroxypropyl-ThPP + Enzyme N6-(lipoyl)lysine <=> [Dihydrolipoyllysine-residue succinyltransferase] S-succinyldihydrolipoyllysine + Thiamin diphosphate (R03316, EC 1.2.4.2). Catalysed by multifunctional 2-oxoglutarate metabolism enzyme: H7H31_09910.
- Links Thiamin diphosphate + 3-Methyl-2-oxobutanoic acid and 2-Methyl-1-hydroxypropyl-ThPP. 3-Methyl-2-oxobutanoic acid + Thiamin diphosphate <=> 2-Methyl-1-hydroxypropyl-ThPP + CO2 (R07599, EC 1.2.4.4). Catalysed by 2-oxoisovalerate dehydrogenase E1 component subunit alpha: pdhA (H7H31_15895), pdhA (H7H31_15970); 2-oxoisovalerate dehydrogenase E1 component subunit beta: H7H31_15890, H7H31_15965.
- Links 2-Methyl-1-hydroxypropyl-ThPP + Enzyme N6-(lipoyl)lysine and Thiamin diphosphate + [Dihydrolipoyllysine-residue (2-methylpropanoyl)transferase] S-(2-methylpropanoyl)dihydrolipoyllysine. 2-Methyl-1-hydroxypropyl-ThPP + Enzyme N6-(lipoyl)lysine <=> [Dihydrolipoyllysine-residue (2-methylpropanoyl)transferase] S-(2-methylpropanoyl)dihydrolipoyllysine + Thiamin diphosphate (R07600, EC 1.2.4.4). Catalysed by 2-oxoisovalerate dehydrogenase E1 component subunit alpha: pdhA; 2-oxoisovalerate dehydrogenase E1 component subunit beta: H7H31_15890, H7H31_15965.
- Links Thiamin diphosphate + 4-Methyl-2-oxopentanoate and 3-Methyl-1-hydroxybutyl-ThPP. 4-Methyl-2-oxopentanoate + Thiamin diphosphate <=> 3-Methyl-1-hydroxybutyl-ThPP + CO2 (R07601, EC 1.2.4.4). Catalysed by 2-oxoisovalerate dehydrogenase E1 component subunit alpha: pdhA; 2-oxoisovalerate dehydrogenase E1 component subunit beta: H7H31_15890, H7H31_15965.
- Links 3-Methyl-1-hydroxybutyl-ThPP + Enzyme N6-(lipoyl)lysine and Thiamin diphosphate + [Dihydrolipoyllysine-residue (2-methylpropanoyl)transferase] S-(3-methylbutanoyl)dihydrolipoyllysine. 3-Methyl-1-hydroxybutyl-ThPP + Enzyme N6-(lipoyl)lysine <=> [Dihydrolipoyllysine-residue (2-methylpropanoyl)transferase] S-(3-methylbutanoyl)dihydrolipoyllysine + Thiamin diphosphate (R07602, EC 1.2.4.4). Catalysed by 2-oxoisovalerate dehydrogenase E1 component subunit alpha: pdhA; 2-oxoisovalerate dehydrogenase E1 component subunit beta: H7H31_15890, H7H31_15965.
- Links Thiamin diphosphate + (S)-3-Methyl-2-oxopentanoic acid and 2-Methyl-1-hydroxybutyl-ThPP. (S)-3-Methyl-2-oxopentanoic acid + Thiamin diphosphate <=> 2-Methyl-1-hydroxybutyl-ThPP + CO2 (R07603, EC 1.2.4.4). Catalysed by 2-oxoisovalerate dehydrogenase E1 component subunit alpha: pdhA; 2-oxoisovalerate dehydrogenase E1 component subunit beta: H7H31_15890, H7H31_15965.
- Links 2-Methyl-1-hydroxybutyl-ThPP + Enzyme N6-(lipoyl)lysine and Thiamin diphosphate + [Dihydrolipoyllysine-residue (2-methylpropanoyl)transferase] S-(2-methylbutanoyl)dihydrolipoyllysine. 2-Methyl-1-hydroxybutyl-ThPP + Enzyme N6-(lipoyl)lysine <=> [Dihydrolipoyllysine-residue (2-methylpropanoyl)transferase] S-(2-methylbutanoyl)dihydrolipoyllysine + Thiamin diphosphate (R07604, EC 1.2.4.4). Catalysed by 2-oxoisovalerate dehydrogenase E1 component subunit alpha: pdhA; 2-oxoisovalerate dehydrogenase E1 component subunit beta: H7H31_15890, H7H31_15965.
- [Dihydrolipoyllysine-residue succinyltransferase] S-succinyldihydrolipoyllysine => Succinyl-CoA + Enzyme N6-(dihydrolipoyl)lysine. Succinyl-CoA + Enzyme N6-(dihydrolipoyl)lysine <=> CoA + [Dihydrolipoyllysine-residue succinyltransferase] S-succinyldihydrolipoyllysine (R02570, EC 2.3.1.61). Catalysed by multifunctional 2-oxoglutarate metabolism enzyme: H7H31_09910.

## Modules complete in this genome
- Glycine cleavage system (M00621)
- Lipoic acid biosynthesis, plants and bacteria, octanoyl-ACP => dihydrolipoyl-E2/H (M00881)
